2792979.9 (emmamglass/bacterialvaginosis_interactions): Folate biosynthesis
Organism: Gardnerella swidsinskii
11 reactions and 7 genes.
The model file names no subsystems; reactions are grouped by the subsystem or pathway that their identifiers have in BiGG, VMH, KEGG or MetaCyc, so a group may be only a fragment of its pathway.
Identifiers like rha:RHA1_ro06665 are KEGG genes, often of other species, which seem to stand in for this genome's matching genes.

1. Aminodeoxychorismate Synthase (rxn20499_c), EC 2.6.1.85
   L-Glutamine + Chorismate <=> ADC + L-Glutamate  (cytosol)
   Genes: rha:RHA1_ro06665

2. 7,8-dihydrofolate synthetase (rxn19488_c), EC 6.3.2.12, 6.3.2.17
   ATP + L-Glutamate + Dihydropteroate => ADP + Phosphate + H+ + Dihydrofolate  (cytosol)
   Genes: gva:HMPREF0424_0464

3. Gtp 8,9-Hydrolase (rxn00302_c), EC 3.5.4.16
   H2O + GTP => Formamidopyrimidine nucleoside triphosphate + H+  (cytosol)
   Genes: fmo:C4N19_01830

4. Formamidopyrimidine Nucleoside Triphosphate Amidohydrolase (rxn03419_c), EC 3.5.4.16
   H2O + Formamidopyrimidine nucleoside triphosphate <=> Formate + 2,5-Diaminopyrimidine nucleoside triphosphate + H+  (cytosol)
   Genes: fmo:C4N19_01830

5. 2,5-Diaminopyrimidine Nucleoside Triphosphate Mutase (rxn03421_c), EC 3.5.4.16
   2,5-Diaminopyrimidine nucleoside triphosphate <=> 2,5-Diamino-6-(5'-triphosphoryl-3',4'-trihydroxy-2'-oxopentyl)- amino-4-oxopyrimidine  (cytosol)
   Genes: fmo:C4N19_01830

6. 2-Amino-4-Hydroxy-6-(Erythro-1,2,3-Trihydroxypropyl) Dihydropteridine Triphosphate Hydrolase (rxn03174_c), EC 3.5.4.16
   2,5-Diamino-6-(5'-triphosphoryl-3',4'-trihydroxy-2'-oxopentyl)- amino-4-oxopyrimidine => 7,8-Dihydroneopterin 3'-triphosphate + H2O  (cytosol)
   Genes: fmo:C4N19_01830

7. Dihydroneopterin Aldolase (rxn30368_c), EC 4.1.2.25
   Dihydroneopterin <=> Glycolaldehyde + 6-hydroxymethyl dihydropterin  (cytosol)
   Genes: gvg:HMPREF0421_20443

8. 2-amino-4-hydroxy-6-hydroxymethyldihydropteridine diphosphokinase (rxn30396_c), EC 2.7.6.3
   6-hydroxymethyl dihydropterin + ATP <=> 2-Amino-4-hydroxy-6-hydroxymethyl-7-8-dihydropteridinediphosphate + AMP + 2 H+  (cytosol)
   Genes: gva:HMPREF0424_0664 or gvg:HMPREF0421_20443

9. (2-amino-4-hydroxy-7,8-dihydropteridin-6-yl)methyl-diphosphate:4-aminobenzoate 2-amino-4-hydroxydihydropteridine-6-methenyltransferase (rxn30380_c), EC 2.5.1.15
   ABEE + 2-Amino-4-hydroxy-6-hydroxymethyl-7-8-dihydropteridinediphosphate => Dihydropteroate + PPi  (cytosol)
   Genes: gva:HMPREF0424_0665

10. 2-Amino-4-hydroxy-6-hydroxymethyl-7,8-dihydropteridine:4- (rxn30369_c), EC 2.5.1.15
   ABEE + 6-hydroxymethyl dihydropterin <=> H2O + Dihydropteroate  (cytosol)
   Genes: gva:HMPREF0424_0665

11. Molybdenum Cofactor Biosynthesis Protein 1 (rxn24829_c), EC 4.1.99.18
   H2O + GTP => 8-amino-2,12,12-trihydroxy-4,4a,5a,6,9,10,11,11a,12,12a-decahydro-[1,3,2]dioxaphosphinino[4',5':5,6]pyrano[3,2-g]pteridine 2-oxide + PPi + H+  (cytosol)
   Genes: mtuh:I917_06110

Genes: rha:RHA1_ro06665, fmo:C4N19_01830, gva:HMPREF0424_0664, gvg:HMPREF0421_20443, mtuh:I917_06110, gva:HMPREF0424_0665, gva:HMPREF0424_0464